# Protein translocation > nucleus

Organism: Prasinoderma coloniale
Source: MapMan bin assignment (PLAZA 5.0)

Protein translocation > nucleus > nucleocytoplasmic transport (27):
- PRCOL_00006870
- PRCOL_00001905
- PRCOL_00006613
- PRCOL_00001041
- PRCOL_00001712
- PRCOL_00002651
- PRCOL_00000785
- PRCOL_00000974
- PRCOL_00002612
- PRCOL_00003157
- PRCOL_00002577
- PRCOL_00006132
- PRCOL_00005470
- PRCOL_00002206
- PRCOL_00003855
- PRCOL_00004519
- PRCOL_00000669
- PRCOL_00000098
- PRCOL_00002396
- PRCOL_00000369
- PRCOL_00002313
- PRCOL_00002040
- PRCOL_00003349
- PRCOL_00005439
- PRCOL_00000821
- PRCOL_00002288
- PRCOL_00000533

Identifier: 23.5
Parent bin: Protein translocation
Child terms with annotated genes: Protein translocation > nucleus > nucleocytoplasmic transport (27)
